Isopentenyl diphosphate biosynthesis via DXP pathway in Sphaerimonospora thailandensis

Class: Isoprenoid biosynthesis. Proteins placed by automatic annotation (unreviewed entries).

Sub-pathway: isopentenyl diphosphate from 1-deoxy-D-xylulose 5-phosphate
Step 1 of 6: 1-deoxy-D-xylulose-5-phosphate reductoisomerase (EC 1.1.1.267). Genes: dxr (Mth01_10300, A0A8J3VXR9)
  2-C-methyl-D-erythritol 4-phosphate + NADP(+) = 1-deoxy-D-xylulose 5-phosphate + NADPH + H(+) [RHEA:13717]
Step 2 of 6: 2-C-methyl-D-erythritol 4-phosphate cytidylyltransferase (EC 2.7.7.60). Genes: ispD (Mth01_45230, A0A8J3RCV0)
  2-C-methyl-D-erythritol 4-phosphate + CTP + H(+) = 4-CDP-2-C-methyl-D-erythritol + diphosphate [RHEA:13429]
Step 3 of 6: 4-(cytidine 5'-diphospho)-2-C-methyl-D-erythritol kinase (EC 2.7.1.148). Genes: ispE (Mth01_45530, A0A8J3RCX4)
  4-CDP-2-C-methyl-D-erythritol + ATP = 4-CDP-2-C-methyl-D-erythritol 2-phosphate + ADP + H(+) [RHEA:18437]
Step 4 of 6: 2-C-methyl-D-erythritol 2,4-cyclodiphosphate synthase (EC 4.6.1.12). Genes: ispF (Mth01_18010, A0A8J3R6W7)
  4-CDP-2-C-methyl-D-erythritol 2-phosphate = 2-C-methyl-D-erythritol 2,4-cyclic diphosphate + CMP [RHEA:23864]
Step 5 of 6: (E)-4-hydroxy-3-methylbut-2-enyl-diphosphate synthase (flavodoxin) (EC 1.17.7.3). Genes: ispG1 (Mth01_10280, A0A8J3R6L5)
  (2E)-4-hydroxy-3-methylbut-2-enyl diphosphate + oxidized [flavodoxin] + H2O + 2 H(+) = 2-C-methyl-D-erythritol 2,4-cyclic diphosphate + reduced [flavodoxin] [RHEA:43604]
Step 6 of 6: 4-hydroxy-3-methylbut-2-enyl diphosphate reductase (EC 1.17.7.4). Genes: ispH (Mth01_14690, A0A8J3R7H1)
  isopentenyl diphosphate + 2 oxidized [2Fe-2S]-[ferredoxin] + H2O = (2E)-4-hydroxy-3-methylbut-2-enyl diphosphate + 2 reduced [2Fe-2S]-[ferredoxin] + 2 H(+) [RHEA:24488]
  dimethylallyl diphosphate + 2 oxidized [2Fe-2S]-[ferredoxin] + H2O = (2E)-4-hydroxy-3-methylbut-2-enyl diphosphate + 2 reduced [2Fe-2S]-[ferredoxin] + 2 H(+) [RHEA:24825]
